Organism: Mycobacterium nonchromogenicum. Proteins placed by automatic annotation (unreviewed entries).

Sub-pathway: glycine from L-serine
Step 1 of 1: glycine hydroxymethyltransferase (EC 2.1.2.1). Genes: glyA (AWC18_16710, A0A1X1Z3Z3)
  (6R)-5,10-methylene-5,6,7,8-tetrahydrofolate + glycine + H2O = (6S)-5,6,7,8-tetrahydrofolate + L-serine [RHEA:15481]

Pathway: glycine biosynthesis (amino-acid biosynthesis) in Mycobacterium nonchromogenicum.
